CS: predicted functional interactions
Reactome functional interaction network. Organism: Homo sapiens.

CS has a predicted functional interaction (classifier score) with ACLY (0.91), ACO2 (0.99), ALDH1B1 (0.88), ALDH2 (0.88), DLAT (0.96), DLST (0.91), FH (0.89), IDH1 (0.88), IDH2 (0.97), IDH3A (0.99), IDH3B (0.94), IDH3G (0.94), MDH2 (0.99), OGDH (0.89), PDHA1 (0.96), PDHA2 (0.92), PDHB (0.88), SDHA (0.98), SDHB (0.98), SUCLA2 (0.94), SUCLG1 (0.98), SUCLG2 (0.94).